Phosphonate and phosphinate metabolism - Breviolum minutum Mf 1.05b.01 (Symbiodinium minutum Mf 1.05b.01)
KEGG pathway smin00440
Organism: Breviolum minutum Mf 1.05b.01 (Symbiodinium minutum Mf 1.05b.01) (Eukaryotes > Eukaryota > Sar > Alveolata)
Projected from a reference pathway through KEGG orthologs, so not all of it need apply to this organism.
Class: Metabolism > Metabolism of other amino acids

Reactions
  3-Phosphonopyruvate => Phosphonoacetaldehyde. 3-Phosphonopyruvate <=> Phosphonoacetaldehyde + CO2 (R04053, EC 4.1.1.82). Catalysed by phosphonopyruvate decarboxylase: symbB.v1.2.019412.t1 (v1.2.019412.t1).
  2-Aminoethylphosphonate => CMP-2-aminoethylphosphonate. CTP + 2-Aminoethylphosphonate <=> Diphosphate + CMP-2-aminoethylphosphonate (R04247, EC 2.7.7.14). Catalysed by ethanolamine-phosphate cytidylyltransferase: symbB.v1.2.035711.t1 (v1.2.035711.t1), symbB.v1.2.002438.t1 (v1.2.002438.t1), symbB.v1.2.009736.t1 (v1.2.009736.t1).
  CMP-2-aminoethylphosphonate => Diacylglyceryl-2-aminoethylphosphonate. CMP-2-aminoethylphosphonate + 1,2-Diacyl-sn-glycerol <=> CMP + Diacylglyceryl-2-aminoethylphosphonate (R04920, EC 2.7.8.1). Catalysed by ethanolaminephosphotransferase: symbB.v1.2.029804.t1 (v1.2.029804.t1).
  (2-Amino-1-hydroxyethyl)phosphonate => Glycine. (2-Amino-1-hydroxyethyl)phosphonate + Oxygen <=> Glycine + Orthophosphate (R10722, EC 1.13.11.78). Catalysed by 2-amino-1-hydroxyethylphosphonate dioxygenase (glycine-forming): symbB.v1.2.002470.t1 (v1.2.002470.t1).
